L-phenylalanine degradation in Streptomyces griseoloalbus

Class: Amino-acid degradation. Proteins placed by automatic annotation (unreviewed entries).

Sub-pathway: acetoacetate and fumarate from L-phenylalanine
Step 4 of 6: homogentisate 1,2-dioxygenase (EC 1.13.11.5). Genes: hmgA (FHS32_006369, A0A7W8BTY4)
  homogentisate + O2 = 4-maleylacetoacetate + H(+) [RHEA:15449]

Not placed at a step:
Other members. Genes: FHS32_000748 (A0A7W8BIN8)
